Organism: Bifidobacterium cuniculi. Proteins placed by automatic annotation (unreviewed entries).

Sub-pathway: D-fructose 6-phosphate from N-acetylneuraminate
Step 3 of 5: N-acylglucosamine-6-phosphate 2-epimerase (EC 5.1.3.9). Genes: nanE (BCUN_0034, A0A087B3E1)
  an N-acyl-D-glucosamine 6-phosphate = an N-acyl-D-mannosamine 6-phosphate [RHEA:23932]
Step 5 of 5: glucosamine-6-phosphate deaminase (EC 3.5.99.6). Genes: nagB (BCUN_0026, A0A087B3D3)
  alpha-D-glucosamine 6-phosphate + H2O = beta-D-fructose 6-phosphate + NH4(+) [RHEA:12172]

Pathway: N-acetylneuraminate degradation (amino-sugar metabolism) in Bifidobacterium cuniculi.
